AGORA2 Yersinia enterocolitica subsp palearctica YE P4: Geraniol degradation
Organism: Yersinia enterocolitica subsp palearctica YE P4
4 reactions and 9 genes.

1. geranyl-diphosphate diphosphate-lyase [(3R)-linalool-forming]
   Geranyl diphosphate + H2O <=> (3R)-Linalool + Diphosphate  (cytosol)
   Genes: YEP4_RS17765 or WP_005160079.1

2. geranial:NAD+ oxidoreductase
   H2O + NAD+ + trans-Citral <=> Geranic acid + 2 H+ + NADH  (cytosol)
   Genes: WP_005158505.1 or WP_005178403.1 or YEP4_RS05550

3. 3-hydroxy-5-methylhex-4-enoyl-CoA:NAD+ oxidoreductase
   3-Hydroxy-5-methylhex-4-enoyl-CoA + NAD+ <=> 5-Methyl-3-oxo-4-hexenoyl-CoA + H+ + NADH  (cytosol)
   Genes: YEP4_RS19235 or YEP4_RS04145

4. 3-hydroxy-3-(4-methylpent-3-en-1-yl)glutaryl-CoA acetate-lyase
   3-Hydroxy-3-(4-methylpent-3-en-1-yl)glutaryl-CoA <=> 7-Methyl-3-oxo-6-octenoyl-CoA + Acetate  (cytosol)
   Genes: YEP4_RS19675 or WP_005164889.1

Genes: YEP4_RS17765, WP_005160079.1, WP_005158505.1, WP_005178403.1, YEP4_RS05550, YEP4_RS19235, YEP4_RS04145, YEP4_RS19675, WP_005164889.1